Ribosome biogenesis in eukaryotes - Pandoraea sp. NE5
KEGG pathway pann03008
Organism: Pandoraea sp. NE5 (Prokaryotes > Bacteria > Betaproteobacteria > Pandoraea)
Projected from a reference pathway through KEGG orthologs, so not all of it need apply to this organism.
Class: Genetic Information Processing > Translation

[Genes]
* PanNE5_22560: hypothetical protein [K03685; EC 3.1.26.3]
* orn (PanNE5_43460): (GenBank) oligoribonuclease [K13288; EC 3.1.-.-]
